Organism: Kalanchoe fedtschenkoi
Source: KfedtschenkoiCyc enzyme list, placed on PMN pathways by enzyme name (computationally predicted pathway/genome database)

Reaction steps:
1. S-adenosyl-L-methionine + 5-amino-1-(5-phospho-β-D-ribosyl)imidazole => 4-amino-2-methyl-5-(phosphooxymethyl)pyrimidine + 5'-deoxyadenosine + L-methionine + formate + carbon monoxide + 3 H+ (EC 4.1.99.17)
   enzyme: phosphomethylpyrimidine synthase, encoded by Kaladp0071s0294
2. 4-amino-2-methyl-5-(phosphooxymethyl)pyrimidine + ATP => 4-amino-2-methyl-5-(diphosphooxymethyl)pyrimidine + ADP (EC 2.7.4.7)
   enzyme: phosphomethylpyrimidine kinase, encoded by Kaladp0068s0302
3. glycine + a [protein]-L-cysteine + NAD+ => 2-carboxylate-4-methyl-5-beta-(ethyl adenosine 5-diphosphate) thiazole + nicotinamide + a [protein]-2-aminoprop-2-enoate + 3 H2O + 2 H+ (EC 2.4.2.60)
   enzyme: thiazole synthase (eucaryotic), encoded by Kaladp0010s0113, Kaladp0538s0014
4. 2-carboxylate-4-methyl-5-beta-(ethyl adenosine 5-diphosphate) thiazole + H2O => AMP + 4-methyl-5-(2-phosphooxyethyl)thiazole + CO2 + H+
   enzyme: 4-methyl-5-(2-phosphonooxyethyl)thiazole synthase, encoded by Kaladp0010s0113, Kaladp0538s0014
5. 4-methyl-5-(2-phosphooxyethyl)thiazole + 4-amino-2-methyl-5-(diphosphooxymethyl)pyrimidine + H+ => thiamine phosphate + diphosphate (EC 2.5.1.3)
   enzyme: thiamine phosphate synthase, encoded by Kaladp0016s0064, Kaladp0068s0302, Kaladp0062s0064
6. thiamine phosphate + H2O => thiamine + phosphate (EC 3.1.3.100)
   no enzyme is linked to this step in the database
7. thiamine + ATP => H+ + thiamine diphosphate + AMP (EC 2.7.6.2)
   enzyme: thiamine pyrophosphokinase, encoded by Kaladp0030s0088, Kaladp0034s0137, Kaladp0045s0276

Genes (9): Kaladp0071s0294, Kaladp0068s0302, Kaladp0010s0113, Kaladp0538s0014, Kaladp0016s0064, Kaladp0062s0064, Kaladp0030s0088, Kaladp0034s0137, Kaladp0045s0276

This is the pathway superpathway of thiamine diphosphate biosynthesis III (eukaryotes)

Identifier: THISYNARA-PWY
Synonyms: vitamin B1 biosynthesis IV (eukaryotes); thiamine diphosphate biosynthesis (plants)
Pathway class: Thiamine Biosynthesis
Sub-pathways: thiazole biosynthesis III (eukaryotes); thiamine diphosphate biosynthesis IV (eukaryotes); 4-amino-2-methyl-5-diphosphomethylpyrimidine biosynthesis
Evidence in the reference record: computational

Summary (from the reference record of this pathway):
General Background Thiamine diphosphate, also known as vitamin B1, is known to play a fundamental role in energy metabolism. It is an essential cofactor for a variety of enzymes such as transketolase, pyruvate dehydrogenase, pyruvate decarboxylase, and α-ketoglutarate dehydrogenase [PMID 15326535]. Its discovery followed from the original early research on the anti-beriberi factor found in rice bran. Beriberi, a neurological disease, was particularly prevalent in Asia, where the refining of rice resulted in the removal of the thiamine-containing husk. Thiamine is synthesized de novo by microorganisms, plants and some lower eukaryotes (e.g. Plasmodium), but not by higher eukaryotes, which must obtain it through their diet. About This Pathway The thiamine biosynthesis pathway illustrated here has been most extensively studied in the yeast Saccharomyces cerevisiae and the plant Arabidopsis thaliana col. Thiamine phosphate is formed by the coupling of two moieties, the pyrimidine 4-amino-2-methyl-5-(diphosphomethyl)pyrimidine and the thiazole 4-methyl-5-(2-phosphooxyethyl)thiazole, which are produced by two different pathways. In eukaryotes thiamine phosphate is first dephosphorylated intothiamine, which is diphosphorylated to thiamine diphosphate, the activive form of thiamine. The occurrence of thiamine triphosphate in plants has also been demonstrated; however the physiological function of that compound remains to be shown [PMID 12943234]. While many of the enzymes involved in eukaryotic thiamine biosynthesis have been identified, most of the enzymes have not been extensively characterized at a biochemical level. Moreover, several steps in the pathway require further clarification. For example, the source of the sulfur in thiazole has not been identified, and the gene encoding the putative TMP phosphatase has not been discovered. The subcellular compartmentalization of thiamine biosynthesis is also a subject of on-going investigation. The Arabidopsis proteins TH1, ThiC, and TH1 all localize to the chloroplasts [PMID 18048325, 18332905, 17174261, 11575719], but THI1 can also localize to the mitochondria [PMID 11575719]. The downstream TPK1 and TPK2 enzymes are both cytosolic in Arabidopsis [PMID 17611796], suggesting that intermediates in the vitamin B1 biosynthesis pathway may need to be transported out of organelles for thiamine diphosphate synthesis to be completed. In addition, because TPP is used as a cofactor for enzymes present in different organelles, TPP transporters likely exist as well [PMID 17611796].
